Organism: Helianthus annuus
Source: MapMan bin assignment (PLAZA 5.0)

Genes assigned to this bin (1):
- HanXRQChr02g0032541

MapMan bin: Cellular respiration > oxidative phosphorylation > cytochrome c oxidase complex > core components > component COX5c
Identifier: 2.4.5.1.5
Parent bin: Cellular respiration > oxidative phosphorylation > cytochrome c oxidase complex > core components
